Organism: Setaria italica
Source: MapMan bin assignment (PLAZA 5.0)

Genes assigned to this bin (1):
- Seita.9G519100

MapMan bin: External stimuli response > pathogen > effector-triggered immunity (ETI) network > RIN4-RPM1 immune signalling > RIN4-protein kinase (RIPK)
Identifier: 26.9.2.2.3
Parent bin: External stimuli response > pathogen > effector-triggered immunity (ETI) network > RIN4-RPM1 immune signalling
